D-tagatose 6-phosphate degradation in Amedibacterium intestinale

Class: Carbohydrate metabolism. Proteins placed by automatic annotation (unreviewed entries).

Sub-pathway: D-glyceraldehyde 3-phosphate and glycerone phosphate from D-tagatose 6-phosphate
Step 1 of 2: tagatose-6-phosphate kinase (EC 2.7.1.144). Genes: fruK_1 (Aargi30884_00110, A0A6N4TDU4), fruK_2 (Aargi30884_06080, A0A6N4TGZ5), fruK_3 (Aargi30884_11510, A0A6N4THA4)
  D-tagatofuranose 6-phosphate + ATP = D-tagatofuranose 1,6-bisphosphate + ADP + H(+) [RHEA:12420]
